Organism: Sequoiadendron giganteum
Source: MapMan bin assignment (PLAZA 5.0)

Oxidase (1):
SEGI_06264

MapMan bin: Nutrient uptake > sulfur assimilation > sulfite detoxification
Identifier: 25.2.2
Parent bin: Nutrient uptake > sulfur assimilation
Child terms with annotated genes: Nutrient uptake > sulfur assimilation > sulfite detoxification > sulfite oxidase (1)
